A KEGG organism pathway
Organism: Halichoeres trimaculatus (threespot wrasse) (Eukaryotes > Animals > Fishes > other Teleostei)
Derived from the reference map by orthology, which does not show that the pathway is active here.
Only part of this genome's gene assignments is listed here.

Reactions:
Thiamin monophosphate => Thiamine. Thiamin monophosphate + H2O <=> Thiamine + Orthophosphate (R02135, EC 3.1.3.1). Catalysed by alkaline phosphatase: alpi.1 (141789035), alpi.2 (141789053), alpl (141795113), alp3 (141797793).
Thiamine => Thiamin diphosphate. ATP + Thiamine <=> AMP + Thiamin diphosphate (R00619, EC 2.7.6.2). Catalysed by thiamine pyrophosphokinase: tpk1 (141807739).
Thiamin diphosphate => Thiamin monophosphate. Thiamin diphosphate + H2O <=> Thiamin monophosphate + Orthophosphate (R00615, EC 3.6.1.15). Catalysed by nucleoside-triphosphatase: ntpcr (141795157).
Thiamin triphosphate => Thiamin diphosphate. Thiamin triphosphate + H2O <=> Thiamin diphosphate + Orthophosphate (R00618, EC 3.6.1.28). Catalysed by thiamine-triphosphatase: thtpa (141807628).
[Enzyme]-cysteine + L-Cysteine => [Enzyme]-S-sulfanylcysteine. [Enzyme]-cysteine + L-Cysteine <=> [Enzyme]-S-sulfanylcysteine + L-Alanine (R07460, EC 2.8.1.7). Catalysed by cysteine desulfurase: nfs1 (141797749).

The pathway described above: Thiamine metabolism - Halichoeres trimaculatus (threespot wrasse)
KEGG pathway htc00730
Class: Metabolism > Metabolism of cofactors and vitamins
